Chorismate biosynthesis in Aquibium oceanicum

Class: Metabolic intermediate biosynthesis. Proteins placed by automatic annotation (unreviewed entries).

Sub-pathway: chorismate from D-erythrose 4-phosphate and phosphoenolpyruvate
Step 2 of 7: 3-dehydroquinate synthase (EC 4.2.3.4). Genes: aroB (BSQ44_23310, A0A1L3SX16)
  7-phospho-2-dehydro-3-deoxy-D-arabino-heptonate = 3-dehydroquinate + phosphate [RHEA:21968]
Step 3 of 7: 3-dehydroquinate dehydratase (EC 4.2.1.10). Genes: aroQ (BSQ44_01520, A0A1L3SLI3), aroQ (BSQ44_17465, A0A1L3SZ90)
  3-dehydroquinate = 3-dehydroshikimate + H2O [RHEA:21096]
Step 4 of 7: shikimate dehydrogenase (NADP(+)) (EC 1.1.1.25). Genes: aroE (BSQ44_01930, A0A1L3SLJ4)
  shikimate + NADP(+) = 3-dehydroshikimate + NADPH + H(+) [RHEA:17737]
Step 5 of 7: shikimate kinase (EC 2.7.1.71). Genes: aroK (BSQ44_18015, A0A1L3SUR2), aroK (BSQ44_23315, A0A1L3SXA1)
  shikimate + ATP = 3-phosphoshikimate + ADP + H(+) [RHEA:13121]
Step 6 of 7: 3-phosphoshikimate 1-carboxyvinyltransferase (EC 2.5.1.19). Genes: aroA (BSQ44_05825, A0A1L3SNH2)
  3-phosphoshikimate + phosphoenolpyruvate = 5-O-(1-carboxyvinyl)-3-phosphoshikimate + phosphate [RHEA:21256]
Step 7 of 7: chorismate synthase (EC 4.2.3.5). Genes: aroC (BSQ44_07260, A0A1L3SP65)
  5-O-(1-carboxyvinyl)-3-phosphoshikimate = chorismate + phosphate [RHEA:21020]
